Phenazine biosynthesis - Parapusillimonas sp. JC17
KEGG pathway pajc00405
Organism: Parapusillimonas sp. JC17 (Prokaryotes > Bacteria > Betaproteobacteria > Parapusillimonas)
Derived from the reference map by orthology, which does not show that the pathway is active here.
Only part of this genome's gene assignments is listed here.
Class: Metabolism > Biosynthesis of other secondary metabolites

Reactions:
Chorismate => Anthranilate. Chorismate + L-Glutamine <=> Anthranilate + Pyruvate + L-Glutamate (R00986, EC 4.1.3.27). Catalysed by anthranilate synthase component I: trpE (ACSBPU_02930).
